GDP-L-fucose biosynthesis I (from GDP-D-mannose)

Organism: Zoysia japonica
Source: Plant Reactome R-ZJA-1119620

Inferred computationally, by protein orthology, from the curated rice pathway; names of forms and residue numbers follow that pathway's proteins.

Parent pathway: Carbohydrate metabolism

Steps in order:

(1) GDP-mannose 4,6-dehydratase
Reaction: GDP-Man [cytosol] => H2O [cytosol] + GDP-4-dehydro-6-deoxy-D-mannose [cytoplasm]
Catalyst: GDP-mannose 4,6-dehydratase [Golgi membrane], GDP-mannose 4,6-dehydratase activity (EC 4.2.1.47)
Where:
  GDP-Man = GDP-alpha-D-mannose(2-)
  GDP-4-dehydro-6-deoxy-D-mannose = GDP-4-dehydro-6-deoxy-alpha-D-mannose
  GDP-mannose 4,6-dehydratase = any of Homologues of UDP-glucuronate 4-epimerase (LOC_OS09G32670.1), Homologues of NAD dependent epimerase/dehydratase family domain containing protein (LOC_OS04G52730.1), Homologues of GDP-mannose 4,6 dehydratase 2 (LOC_OS06G04620.1), Homologues of NAD dependent epimerase/dehydratase family domain containing protein (LOC_OS03G16980.1), Homologues of UEL-1, Homologues of dihydroflavonol-4-reductase (LOC_OS03G08624.1)
  Homologues of UDP-glucuronate 4-epimerase (LOC_OS09G32670.1) = any of Zjn_sc00002.1.g08090.1.sm.mk, Zjn_sc00018.1.g01180.1.am.mk, Zjn_sc00007.1.g02290.1.am.mk, Zjn_sc00078.1.g01240.1.sm.mk, Zjn_sc00049.1.g02410.1.am.mk, Zjn_sc00003.1.g06340.1.sm.mk, Zjn_sc00008.1.g08740.1.am.mk
  Homologues of NAD dependent epimerase/dehydratase family domain containing protein (LOC_OS04G52730.1) = any of Zjn_sc00023.1.g03330.1.sm.mkhc, Zjn_sc00004.1.g10150.1.sm.mkhc, Zjn_sc00071.1.g01220.1.sm.mkhc, Zjn_sc00063.1.g02970.1.am.mkhc, Zjn_sc00148.1.g00090.1.sm.mkhc
  Homologues of GDP-mannose 4,6 dehydratase 2 (LOC_OS06G04620.1) = any of Zjn_sc00067.1.g02600.1.es.mkhc, Zjn_sc00200.1.g00370.1.sm.mk
  Homologues of NAD dependent epimerase/dehydratase family domain containing protein (LOC_OS03G16980.1) = any of Zjn_sc00005.1.g01950.1.am.mkhc, Zjn_sc00003.1.g04460.1.sm.mkhc, Zjn_sc00115.1.g00790.1.sm.mkhc, Zjn_sc00111.1.g00340.1.sm.mkhc, Zjn_sc00001.1.g01160.1.sm.mk
  Homologues of UEL-1 = any of Zjn_sc00023.1.g03330.1.sm.mkhc, Zjn_sc00004.1.g10150.1.sm.mkhc, Zjn_sc00071.1.g01220.1.sm.mkhc, Zjn_sc00063.1.g02970.1.am.mkhc, Zjn_sc00148.1.g00090.1.sm.mkhc
  Homologues of dihydroflavonol-4-reductase (LOC_OS03G08624.1) = any of Zjn_sc00003.1.g10330.1.am.mkhc, Zjn_sc00003.1.g10320.1.am.mkhc
Next: step 2

(2) GDP-L-fucose synthase
Reaction: NADPH [cytosol] + GDP-4-dehydro-6-deoxy-D-mannose [cytoplasm] => NADP+ [cytosol] + GDP-Fuc [cytosol]
Catalyst: Homologues of synthase (LOC_OS06G44270.1) [cytosol], GDP-L-fucose synthase activity (EC 1.1.1.271)
Where:
  GDP-Fuc = GDP-L-fucose
  Homologues of synthase (LOC_OS06G44270.1) = any of Zjn_sc00008.1.g03790.1.am.mk, Zjn_sc00069.1.g00180.1.am.mkhc

Participating genes (23): Zjn_sc00001.1.g01160.1.sm.mk, Zjn_sc00002.1.g08090.1.sm.mk, Zjn_sc00003.1.g04460.1.sm.mkhc, Zjn_sc00003.1.g06340.1.sm.mk, Zjn_sc00003.1.g10320.1.am.mkhc, Zjn_sc00003.1.g10330.1.am.mkhc, Zjn_sc00004.1.g10150.1.sm.mkhc, Zjn_sc00005.1.g01950.1.am.mkhc, Zjn_sc00007.1.g02290.1.am.mk, Zjn_sc00008.1.g03790.1.am.mk, Zjn_sc00008.1.g08740.1.am.mk, Zjn_sc00018.1.g01180.1.am.mk, Zjn_sc00023.1.g03330.1.sm.mkhc, Zjn_sc00049.1.g02410.1.am.mk, Zjn_sc00063.1.g02970.1.am.mkhc, Zjn_sc00067.1.g02600.1.es.mkhc, Zjn_sc00069.1.g00180.1.am.mkhc, Zjn_sc00071.1.g01220.1.sm.mkhc, Zjn_sc00078.1.g01240.1.sm.mk, Zjn_sc00111.1.g00340.1.sm.mkhc, Zjn_sc00115.1.g00790.1.sm.mkhc, Zjn_sc00148.1.g00090.1.sm.mkhc, Zjn_sc00200.1.g00370.1.sm.mk